Eicosanoid metabolism in Vulpes vulpes
Subsystem of 9627 (GEMsforTrophicLevels), a genome-scale metabolic model of Vulpes vulpes. It holds 58 reactions and 38 genes.

1. HMR_8545, EC 1.13.11.-
   arachidonate + O2 → 12(R)-HPETE  (cytosol)
   Genes: ALOX12B

2. HMR_8546
   (13E)-11alpha-hydroxy-9,15-dioxoprost-13-enoate + H+ + NADPH ⇌ NADP+ + prostaglandin E1  (cytosol)
   Genes: LOC112910259 or LOC112910266 or LOC112910262 or CBR3 or LOC112926455

3. HMR_8547
   H2O + leukotriene C4 ⇌ glycine + leukotriene F4  (cytosol)

4. HMR_8552
   H2O + LTD4 ⇌ glycine + leukotriene E4  (cytosol)

5. HMR_8549
   H2O + leukotriene F4 ⇌ glutamate + leukotriene E4  (cytosol)

6. HMR_8550, EC 4.4.1.20
   GSH + leukotriene A4 → leukotriene C4  (endoplasmic reticulum)
   Genes: LTC4S

7. HMR_8548, EC 2.3.2.2
   H2O + leukotriene C4 ⇌ glutamate + LTD4  (endoplasmic reticulum)
   Genes: GGT7 or GGT1 or GGT5 or GGT6

8. HMR_8554, EC 1.14.14.1
   arachidonate + H+ + NADPH + O2 → 12-hydroxy-arachidonate + H2O + NADP+  (endoplasmic reticulum)
   Genes: LOC112928356

9. HMR_8555, EC 1.14.14.1
   arachidonate + H+ + NADPH + O2 → 18-hydroxy-arachidonate + H2O + NADP+  (endoplasmic reticulum)
   Genes: LOC112913139

10. HMR_8557, EC 1.14.99.1
   arachidonate + H+ + NADPH + 2 O2 → H2O + NADP+ + prostaglandin H2  (cytosol)
   Genes: PTGS1 or PTGS2

11. HMR_8558, EC 1.14.99.1
   arachidonate + H+ + NADPH + 2 O2 → H2O + NADP+ + prostaglandin H2  (endoplasmic reticulum)
   Genes: PTGS1 or PTGS2

12. HMR_8559, EC 5.3.99.2
   prostaglandin D2 ⇌ prostaglandin H2  (endoplasmic reticulum)
   Genes: HPGDS

13. HMR_8560, EC 5.3.99.3
   prostaglandin E2 ⇌ prostaglandin H2  (endoplasmic reticulum)
   Genes: PTGES2 or PTGES

14. HMR_8561
   20-OH-LTB4 + O2 → 20-COOH-LTB4 + H+ + H2O  (endoplasmic reticulum)

15. Cytochrome P450 Leukotriene B4 (P450LTB4r)
   20-OH-LTB4 + NADPH + 1.5 O2 → 20-COOH-LTB4 + 2 H2O + NADP+  (endoplasmic reticulum)
   Evidence: PMID 11160764, 2172735, 3001504

16. Phosphatidate Phosphatase (RE2051G), EC 3.1.3.4
   H2O + 1-lyso-2-arachidonoyl-phosphatidate ⇌ Pi + 2-arachidonoylglycerol  (Golgi apparatus)
   Genes: PLPP3
   Evidence: PMID 11641243

17. Phosphatidate Phosphatase (RE2051R), EC 3.1.3.4
   H2O + 1-lyso-2-arachidonoyl-phosphatidate ⇌ Pi + 2-arachidonoylglycerol  (endoplasmic reticulum)
   Genes: PLPP3
   Evidence: PMID 11641243

18. Prostaglandin-Endoperoxide Synthase (RE2050R), EC 1.14.99.1
   O2 + 2-arachidonoylglycerol → 12-hydroperoxyeicosatetraenoate-glyceryl-ester  (endoplasmic reticulum)
   Genes: PTGS1 or PTGS2
   Evidence: PMID 12244105

19. RE2078 (RE2078M)
   prostaglandin E2 ⇌ H2O + prostaglandin A2  (mitochondria)
   Evidence: PMID 10200320, 234423

20. Glutathione Transferase (RE3554M), EC 2.5.1.18
   GSH + prostaglandin A2 ⇌ S-(PGA2)-glutathione  (mitochondria)
   Genes: MGST1 or GSTZ1 or LOC112932738 or GSTK1
   Evidence: PMID 9755286

21. Long-Chain-Fatty-Acid- Coenzyme A Ligase (RE3335M), EC 6.2.1.3
   6,7-dihydro-5-oxo-12-epi-LTB4 + ATP + CoA ⇌ 5-oxo-12(R)-hydroxy-eicosa-(8E,10E,14Z)-trienoyl-CoA + AMP + PPi  (mitochondria)
   Genes: ACSL5 or ACSL4 or ACSL1 or ACSL3 or ACSL6
   Evidence: PMID 9784915

22. Long-Chain-Fatty-Acid- Coenzyme A Ligase (RE3335R), EC 6.2.1.3
   6,7-dihydro-5-oxo-12-epi-LTB4 + ATP + CoA ⇌ 5-oxo-12(R)-hydroxy-eicosa-(8E,10E,14Z)-trienoyl-CoA + AMP + PPi  (endoplasmic reticulum)
   Genes: ACSL5 or ACSL4 or ACSL1 or SLC27A2 or ACSL3 or ACSL6
   Evidence: PMID 9784915

23. Long-Chain-Fatty-Acid- Coenzyme A Ligase (RE3335X), EC 6.2.1.3
   6,7-dihydro-5-oxo-12-epi-LTB4 + ATP + CoA ⇌ 5-oxo-12(R)-hydroxy-eicosa-(8E,10E,14Z)-trienoyl-CoA + AMP + PPi  (peroxisome)
   Genes: ACSL5 or ACSL4 or ACSL1 or SLC27A2 or ACSL3 or ACSL6
   Evidence: PMID 9784915

24. 3-Hydroxyacyl Coenzyme A Dehydrogenase (RE3338C), EC 1.1.1.35
   NAD+ + 3(S),12(R)-dihydroxy-5-oxo-eicosa-(8E,10E,14Z)-trienoyl-CoA ⇌ H+ + NADH + 3,5-dioxo-12(R)-hydroxy-eicosa-(8E,10E,14Z)-trienoyl-CoA  (cytosol)
   Genes: HSD17B10
   Evidence: PMID 7649996

25. Palmitoyl Coenzyme A Hydrolase (RE3339C), EC 3.1.2.2
   H2O + 3-oxo-10(R)-hydroxy-octadeca-(6E,8E,12Z)-trienoyl-CoA ⇌ 3-oxo-10(R)-hydroxy-octadeca-(6E,8E,12Z)-trienoate + CoA + H+  (cytosol)
   Genes: ACOT6 or LOC112930766
   Evidence: PMID 11673457

26. 3-Hydroxyacyl Coenzyme A Dehydrogenase (RE3340C), EC 1.1.1.35
   NAD+ + 3(S),12(S)-dihydroxy-5-oxo-eicosa-(8E,10E,14Z)-trienoyl-CoA ⇌ H+ + NADH + 3,5-dioxo-12(S)-hydroxy-eicosa-(8E,10E,14Z)-trienoyl-CoA  (cytosol)
   Genes: HSD17B10
   Evidence: PMID 7649996

27. Palmitoyl Coenzyme A Hydrolase (RE3343C), EC 3.1.2.2
   H2O + 3-oxo-10(S)-hydroxy-octadeca-(6E,8E,12Z)-trienoyl-CoA ⇌ 3-oxo-10(S)-hydroxy-octadeca-(6E,8E,12Z)-trienoate + CoA + H+  (cytosol)
   Genes: ACOT6 or LOC112930766
   Evidence: PMID 11673457

28. RE3421 (RE3421M), EC 1.5.1.29
   prostaglandin J2 ⇌ delta-12-prostaglandin J2  (mitochondria)
   Evidence: PMID 11786541, 8521498

29. Glutathione Transferase (RE3534M), EC 2.5.1.18
   GSH + delta-12-prostaglandin J2 ⇌ S-(9-deoxy-delta9,12-PGD2)-glutathione  (mitochondria)
   Genes: MGST1 or GSTZ1 or LOC112932738 or GSTK1
   Evidence: PMID 9755286

30. RE3421 (RE3421R)
   prostaglandin J2 ⇌ delta-12-prostaglandin J2  (endoplasmic reticulum)
   Evidence: PMID 11786541, 8521498

31. Glutathione Transferase (RE3534R), EC 2.5.1.18
   delta-12-prostaglandin J2 + GSH ⇌ S-(9-deoxy-delta9,12-PGD2)-glutathione  (endoplasmic reticulum)
   Genes: MGST1 or MGST3 or MGST2
   Evidence: PMID 9755286

32. Leukotriene-B4 20-Monooxygenase (RE3434C), EC 1.14.13.30
   10,11-dihydro-12-epi-LTB4 + H+ + NADPH + O2 → 20-OH-10,11-dihydro-LTB4 + H2O + NADP+  (cytosol)
   Evidence: PMID 8244977, 9862787

33. Leukotriene-B4 20-Monooxygenase (RE3434R), EC 1.14.13.30
   H+ + NADPH + O2 + 10,11-dihydro-12-epi-LTB4 → 20-OH-10,11-dihydro-LTB4 + H2O + NADP+  (endoplasmic reticulum)
   Genes: LOC112913138 or CYP4F22
   Evidence: PMID 8244977, 9862787

34. Palmitoyl Coenzyme A Hydrolase (RE3444C), EC 3.1.2.2
   H2O + 3(S),10(R)-OH-octadeca-6-trans-4,12-cis-trienoyl-CoA ⇌ CoA + H+ + 3(S),10(R)-OH-octadeca-6-trans-4,12-cis-trienoate  (cytosol)
   Genes: ACOT6 or LOC112930766
   Evidence: PMID 11673457

35. Long-Chain-Fatty-Acid- Coenzyme A Ligase (RE3446M), EC 6.2.1.3
   10,11-dihydro-12-epi-LTB4 + ATP + CoA ⇌ 10,11-dihydro-LTB4-CoA + AMP + PPi  (mitochondria)
   Genes: ACSL5 or ACSL4 or ACSL1 or ACSL3 or ACSL6
   Evidence: PMID 9784915

36. Long-Chain-Fatty-Acid- Coenzyme A Ligase (RE3446R), EC 6.2.1.3
   ATP + CoA + 10,11-dihydro-12-epi-LTB4 ⇌ 10,11-dihydro-LTB4-CoA + AMP + PPi  (endoplasmic reticulum)
   Genes: ACSL5 or ACSL4 or ACSL1 or SLC27A2 or ACSL3 or ACSL6
   Evidence: PMID 9784915

37. Long-Chain-Fatty-Acid- Coenzyme A Ligase (RE3446X), EC 6.2.1.3
   10,11-dihydro-12-epi-LTB4 + ATP + CoA ⇌ 10,11-dihydro-LTB4-CoA + AMP + PPi  (peroxisome)
   Genes: ACSL5 or ACSL4 or ACSL1 or SLC27A2 or ACSL3 or ACSL6
   Evidence: PMID 9784915

38. 3-Hydroxyacyl Coenzyme A Dehydrogenase (RE3448C), EC 1.1.1.35
   NAD+ + 3(S),5(S),12(R)-trihydroxy-eicosa-8-trans-6,14-cis-trienoyl-CoA ⇌ H+ + NADH + 3-oxo-5(S),12(R)-dihydroxy-eicosa-8-trans-6,14-cis-trienoyl-CoA  (cytosol)
   Genes: HSD17B10
   Evidence: PMID 11368003, 9862787

39. RE3449C
   3 arachidonate + 5 H+ + 5 O2- → 3 9-peroxy-(5Z,7E,11Z,14Z)-eicosatetraenoate + 4 H2O  (cytosol)
   Evidence: PMID 2123555

40. RE3452C
   3 arachidonate + 5 H+ + 5 O2- → 3 12-peroxy-(5Z,8Z,10E,14Z)-eicosatetraenoate + 4 H2O  (cytosol)
   Evidence: PMID 2123555

41. RE3455C
   4 arachidonate + 5 O2 → 4 8-peroxy-(5Z,9E,11Z,14Z)-eicosatetraenoate + 2 H2O  (cytosol)
   Evidence: PMID 2123555

42. RE3458C
   3 arachidonate + 5 H+ + 5 O2- → 3 11-peroxy-(5Z,8Z,12E,14Z)-eicosatetraenoate + 4 H2O  (cytosol)
   Evidence: PMID 2123555

43. RE3490 (RE3490C), EC 3.1.2.2
   15(S)-HPETE ⇌ 15(S)-HEPE + H2O  (cytosol)
   Evidence: PMID 11034610

44. Arachidonate 5-Lipoxygenase (RE3503N), EC 1.13.11.34
   O2 + (18R)-HEPE → H2O + 5,6-epoxy,(18R)-HEPE  (nucleus)
   Genes: ALOX5
   Evidence: PMID 11034610

45. Glutathione Transferase (RE3532M), EC 2.5.1.18
   GSH + 9-deoxy-delta12-PGD2 ⇌ S-(9-deoxy-delta12-PGD2)-glutathione  (mitochondria)
   Genes: MGST1 or GSTZ1 or LOC112932738 or GSTK1
   Evidence: PMID 9755286

46. Glutathione Transferase (RE3533M), EC 2.5.1.18
   GSH + prostaglandin J2 ⇌ S-(PGJ2)-glutathione  (mitochondria)
   Genes: MGST1 or GSTZ1 or LOC112932738 or GSTK1
   Evidence: PMID 9755286

47. Glutathione Transferase (RE3533R), EC 2.5.1.18
   GSH + prostaglandin J2 ⇌ S-(PGJ2)-glutathione  (endoplasmic reticulum)
   Genes: MGST1 or MGST3 or MGST2
   Evidence: PMID 9755286

48. RE3535 (RE3535R), EC 1.13.11.34
   2 H+ + prostaglandin D2 ⇌ H2O + 9-deoxy-delta12-PGD2  (endoplasmic reticulum)
   Evidence: PMID 9755286

49. Glutathione Transferase (RE3532R), EC 2.5.1.18
   GSH + 9-deoxy-delta12-PGD2 ⇌ S-(9-deoxy-delta12-PGD2)-glutathione  (endoplasmic reticulum)
   Genes: MGST1 or MGST3 or MGST2
   Evidence: PMID 9755286

50. Glutathione Transferase (RE3554R), EC 2.5.1.18
   GSH + prostaglandin A2 ⇌ S-(PGA2)-glutathione  (endoplasmic reticulum)
   Genes: MGST1 or MGST3 or MGST2
   Evidence: PMID 9755286

51. Glutathione Transferase (RE3557M), EC 2.5.1.18
   GSH + prostaglandin A1 ⇌ S-(PGA1)-glutathione  (mitochondria)
   Genes: MGST1 or GSTZ1 or LOC112932738 or GSTK1
   Evidence: PMID 9755286

52. Glutathione Transferase (RE3557R), EC 2.5.1.18
   GSH + prostaglandin A1 ⇌ S-(PGA1)-glutathione  (endoplasmic reticulum)
   Genes: MGST1 or MGST3 or MGST2
   Evidence: PMID 9755286

53. Palmitoyl Coenzyme A Hydrolase (RE3560C), EC 3.1.2.2
   H2O + 18-CoA-18-oxo-dinor-LTB4 ⇌ CoA + H+ + omega-carboxy-trinor-LTB4  (cytosol)
   Genes: ACOT6 or LOC112930766
   Evidence: PMID 11673457

54. 3-Hydroxyacyl Coenzyme A Dehydrogenase (RE3564C), EC 1.1.1.35
   NAD+ + 20-CoA-20-oxo-18r-hydroxy-LTB4 ⇌ H+ + NADH + 18,20-dioxo-20-CoA-LTB4  (cytosol)
   Genes: HSD17B10
   Evidence: PMID 12054595

55. Carbonyl Reductase (NADPH) (RE3596M), EC 1.1.1.184
   H+ + NADPH + 12-oxo-20-carboxy-LTB4 ⇌ NADP+ + 12-oxo-10,11-dihydro-20-COOH-LTB4  (mitochondria)
   Genes: LOC112926455
   Evidence: PMID 8244977, 9862787

56. Carbonyl Reductase (NADPH) (RE3596X), EC 1.1.1.184
   H+ + NADPH + 12-oxo-20-carboxy-LTB4 ⇌ NADP+ + 12-oxo-10,11-dihydro-20-COOH-LTB4  (peroxisome)
   Genes: LOC112926455
   Evidence: PMID 8244977, 9862787

57. Formation of 15-Keto-Prostaglandin F2A (15KPROSTGF2c), EC 1.1.1.141, 1.1.1.196
   NAD+ + prostaglandin F2alpha ⇌ H+ + NADH + 15-Keto-Prostaglandin F2A  (cytosol)
   Genes: HPGD
   Evidence: PMID 21962087

58. Formation of Thromboxane B2 (TXB2c)
   H2O + thromboxane A2 ⇌ thromboxane B2  (cytosol)
   Evidence: PMID 21962087